Transport, Inner Membrane in Halomonas salina B6
Subsystem of EMBL GEMs Halomonas salina B6, a genome-scale metabolic model of Halomonas salina B6. It holds 156 reactions and 71 genes.
The model file names no subsystems; reactions are grouped by the subsystem or pathway that their identifiers have in BiGG, VMH, KEGG or MetaCyc, so a group may be only a fragment of its pathway.

1. 2-Acyl-sn-glycero-3-phosphoethanolamine (n-C12:0) transporter via facilitated diffusion (periplasm) (2AGPE120tipp)
   2-Acyl-sn-glycero-3-phosphoethanolamine (n-C12:0) [periplasm] => 2-Acyl-sn-glycero-3-phosphoethanolamine (n-C12:0) [cytosol]

2. 2-Acyl-sn-glycero-3-phosphoethanolamine (n-C14:0) transporter via facilitated diffusion (periplasm) (2AGPE140tipp)
   2-Acyl-sn-glycero-3-phosphoethanolamine (n-C14:0) [periplasm] => 2-Acyl-sn-glycero-3-phosphoethanolamine (n-C14:0) [cytosol]

3. 2-Acyl-sn-glycero-3-phosphoethanolamine (n-C14:1) transporter via facilitated diffusion (periplasm) (2AGPE141tipp)
   2-Acyl-sn-glycero-3-phosphoethanolamine (n-C14:1) [periplasm] => 2-Acyl-sn-glycero-3-phosphoethanolamine (n-C14:1) [cytosol]

4. 2-Acyl-sn-glycero-3-phosphoethanolamine (n-C16:0) transporter via facilitated diffusion (periplasm) (2AGPE160tipp)
   2-Acyl-sn-glycero-3-phosphoethanolamine (n-C16:0) [periplasm] => 2-Acyl-sn-glycero-3-phosphoethanolamine (n-C16:0) [cytosol]

5. 2-Acyl-sn-glycero-3-phosphoethanolamine (n-C16:1) transporter via facilitated diffusion (periplasm) (2AGPE161tipp)
   2-Acyl-sn-glycero-3-phosphoethanolamine (n-C16:1) [periplasm] => 2-Acyl-sn-glycero-3-phosphoethanolamine (n-C16:1) [cytosol]

6. 2-Acyl-sn-glycero-3-phosphoethanolamine (n-C18:0) transporter via facilitated diffusion (periplasm) (2AGPE180tipp)
   2-Acyl-sn-glycero-3-phosphoethanolamine (n-C18:0) [periplasm] => 2-Acyl-sn-glycero-3-phosphoethanolamine (n-C18:0) [cytosol]

7. 2-Acyl-sn-glycero-3-phosphoethanolamine (n-C18:1) transporter via facilitated diffusion (periplasm) (2AGPE181tipp)
   2-Acyl-sn-glycero-3-phosphoethanolamine (n-C18:1) [periplasm] => 2-Acyl-sn-glycero-3-phosphoethanolamine (n-C18:1) [cytosol]

8. 2-Acyl-sn-glycero-3-phosphoglycerol (n-C12:0) transporter via facilitated diffusion (periplasm) (2AGPG120tipp)
   2-Acyl-sn-glycero-3-phosphoglycerol (n-C12:0) [periplasm] => 2-Acyl-sn-glycero-3-phosphoglycerol (n-C12:0) [cytosol]

9. 2-Acyl-sn-glycero-3-phosphoglycerol (n-C14:0) transporter via facilitated diffusion (periplasm) (2AGPG140tipp)
   2-Acyl-sn-glycero-3-phosphoglycerol (n-C14:0) [periplasm] => 2-Acyl-sn-glycero-3-phosphoglycerol (n-C14:0) [cytosol]

10. 2-Acyl-sn-glycero-3-phosphoglycerol (n-C14:1) transporter via facilitated diffusion (periplasm) (2AGPG141tipp)
   2-Acyl-sn-glycero-3-phosphoglycerol (n-C14:1) [periplasm] => 2-Acyl-sn-glycero-3-phosphoglycerol (n-C14:1) [cytosol]

11. 2-Acyl-sn-glycero-3-phosphoglycerol (n-C16:0) transporter via facilitated diffusion (periplasm) (2AGPG160tipp)
   2-Acyl-sn-glycero-3-phosphoglycerol (n-C16:0) [periplasm] => 2-Acyl-sn-glycero-3-phosphoglycerol (n-C16:0) [cytosol]

12. 2-Acyl-sn-glycero-3-phosphoglycerol (n-C16:1) transporter via facilitated diffusion (periplasm) (2AGPG161tipp)
   2-Acyl-sn-glycero-3-phosphoglycerol (n-C16:1) [periplasm] => 2-Acyl-sn-glycero-3-phosphoglycerol (n-C16:1) [cytosol]

13. 2-Acyl-sn-glycero-3-phosphoglycerol (n-C18:0) transporter via facilitated diffusion (periplasm) (2AGPG180tipp)
   2-Acyl-sn-glycero-3-phosphoglycerol (n-C18:0) [periplasm] => 2-Acyl-sn-glycero-3-phosphoglycerol (n-C18:0) [cytosol]

14. 2-Acyl-sn-glycero-3-phosphoglycerol (n-C18:1) transporter via facilitated diffusion (periplasm) (2AGPG181tipp)
   2-Acyl-sn-glycero-3-phosphoglycerol (n-C18:1) [periplasm] => 2-Acyl-sn-glycero-3-phosphoglycerol (n-C18:1) [cytosol]

15. 3-hydroxypropionate transport via proton symport (periplasm) (3HPPtpp)
   3-Hydroxypropanoate [cytosol] + H+ [cytosol] => 3-Hydroxypropanoate [periplasm] + H+ [periplasm]

16. H+/Isovalerate symport (periplasm) (3MBt2pp)
   H+ [periplasm] + 3-Methylbutanoic acid [periplasm] => H+ [cytosol] + 3-Methylbutanoic acid [cytosol]
   Genes: WP_040185428.1

17. Na+/Isovalerate symport (periplasm) (3MBt4pp)
   Sodium [periplasm] + 3-Methylbutanoic acid [periplasm] => Sodium [cytosol] + 3-Methylbutanoic acid [cytosol]
   Genes: WP_040185428.1

18. 4 hydroxyphenylacetate transport in via proton symport periplasm (4HOXPACt2pp)
   H+ [periplasm] + 4-Hydroxyphenylacetate [periplasm] => H+ [cytosol] + 4-Hydroxyphenylacetate [cytosol]
   Genes: WP_052448842.1

19. 4-hydroxy-L-threonine transport (4HTHRtrpp)
   H+ [periplasm] + 4-Hydroxy-L-threonine [periplasm] <=> 4-Hydroxy-L-threonine [cytosol] + H+ [cytosol]

20. 5-Dehydro-D-gluconate transport via proton symport, reversible (periplasm) (5DGLCNt2rpp)
   5-Dehydro-D-gluconate [periplasm] + H+ [periplasm] <=> 5-Dehydro-D-gluconate [cytosol] + H+ [cytosol]

21. 4-aminobutyrate transport in via proton symport (periplasm) (ABUTt2pp)
   4-Aminobutanoate [periplasm] + H+ [periplasm] => 4-Aminobutanoate [cytosol] + H+ [cytosol]

22. Acetoacetate transport via proton symport  (periplasm) (ACACt2pp)
   Acetoacetate [periplasm] + H+ [periplasm] <=> Acetoacetate [cytosol] + H+ [cytosol]
   Genes: WP_040183984.1

23. Acetaldehyde reversible transport (periplasm) (ACALDtpp)
   Acetaldehyde [periplasm] <=> Acetaldehyde [cytosol]
   Genes: none (spontaneous)

24. O-Acetyl-L-serine export via facilitated transport (ACSERtpp)
   O-Acetyl-L-serine [cytosol] => O-Acetyl-L-serine [periplasm]
   Genes: WP_040184516.1 or WP_040185613.1

25. Acetate reversible transport via proton symport (periplasm) (ACt2rpp)
   Acetate [periplasm] + H+ [periplasm] <=> Acetate [cytosol] + H+ [cytosol]
   Genes: WP_040185428.1

26. Na+/Acetate symport (periplasm) (ACt4pp)
   Acetate [periplasm] + Sodium [periplasm] <=> Acetate [cytosol] + Sodium [cytosol]
   Genes: WP_040185428.1

27. Adenine transport via proton symport (reversible) (periplasm) (ADEt2rpp)
   Adenine [periplasm] + H+ [periplasm] <=> Adenine [cytosol] + H+ [cytosol]
   Genes: WP_040187097.1

28. L-alanine transport in via sodium symport (periplasm) (ALAt4pp)
   L-Alanine [periplasm] + Sodium [periplasm] => L-Alanine [cytosol] + Sodium [cytosol]

29. Allantoin transport in via proton symport (periplasm) (ALLTNt2rpp)
   Allantoin [periplasm] + H+ [periplasm] <=> Allantoin [cytosol] + H+ [cytosol]
   Genes: WP_040184495.1

30. L-arabinose transport via ABC system (periplasm) (ARBabcpp), EC 3.6.3.17
   ATP [cytosol] + H2O [cytosol] + L-Arabinose [periplasm] => ADP [cytosol] + L-Arabinose [cytosol] + H+ [cytosol] + Phosphate [cytosol]

31. Arsenite transporter via sodium antiport (periplasm) (ASO3t4pp)
   Arsenite [cytosol] + Sodium [periplasm] => Sodium [cytosol] + Arsenite [periplasm]
   Genes: WP_040186129.1

32. L-aspartate transport via ABC system (periplasm) (ASPabcpp), EC 3.6.3.21
   ATP [cytosol] + H2O [cytosol] + L-Aspartate [periplasm] => ADP [cytosol] + L-Aspartate [cytosol] + H+ [cytosol] + Phosphate [cytosol]
   Genes: WP_040183461.1 and WP_040183462.1 and WP_040183656.1 and WP_098180628.1

33. L-aspartate transport in via proton symport (periplasm) (ASPt2pp)
   L-Aspartate [periplasm] + H+ [periplasm] => L-Aspartate [cytosol] + H+ [cytosol]
   Genes: WP_040183267.1

34. Butanol transport via proton symport (periplasm) (BTOHt2rpp)
   H+ [periplasm] + Butanol [periplasm] <=> H+ [cytosol] + Butanol [cytosol]

35. Butyrate transport via proton symport, reversible (periplasm) (BUTt2rpp)
   Butyrate (n-C4:0) [periplasm] + H+ [periplasm] <=> Butyrate (n-C4:0) [cytosol] + H+ [cytosol]
   Genes: WP_040183984.1 or WP_040185428.1

36. Butyrate transport via sodium symport (periplasm) (BUTt4pp)
   Butyrate (n-C4:0) [periplasm] + Sodium [periplasm] => Butyrate (n-C4:0) [cytosol] + Sodium [cytosol]
   Genes: WP_040185428.1

37. Calcium transport via ABC system (periplasm) (CA2abcpp), EC 3.6.3.8
   ATP [cytosol] + H2O [cytosol] + Calcium [periplasm] => ADP [cytosol] + Calcium [cytosol] + H+ [cytosol] + Phosphate [cytosol]
   Genes: WP_052448801.1

38. Choline transport via ABC system (periplasm) (CHLabcpp)
   ATP [cytosol] + H2O [cytosol] + Choline [periplasm] => ADP [cytosol] + Choline [cytosol] + H+ [cytosol] + Phosphate [cytosol]
   Genes: (WP_040187701.1 and WP_040187702.1 and WP_040187704.1) or (WP_040187702.1 and WP_040187703.1 and WP_040187704.1) or (WP_040186913.1 and WP_040186914.1 and WP_040186942.1 and WP_098180697.1)

39. Choline transport via proton symport (periplasm) (CHLt2pp)
   Choline [periplasm] + H+ [periplasm] => Choline [cytosol] + H+ [cytosol]
   Genes: WP_040184570.1 or WP_040187285.1

40. Chitobiose transport via PEP:Pyr PTS (periplasm) (CHTBSptspp)
   Phosphoenolpyruvate [cytosol] + N,N'-diacetylchitobiose [periplasm] => Diacetylchitobiose-6-phosphate [cytosol] + Pyruvate [cytosol]
   Genes: WP_040184822.1

41. Pyruvate reversible transport via proton symport (periplasm) (PYRt2rpp)
   H+ [periplasm] + Pyruvate [periplasm] <=> H+ [cytosol] + Pyruvate [cytosol]
   Genes: WP_040185428.1

42. Citrate transport via succinate antiport (periplasm) (CITt7pp)
   Succinate [cytosol] + Citrate [periplasm] => Citrate [cytosol] + Succinate [periplasm]

43. Succinate:fumarate antiporter (periplasm) (SUCFUMtpp)
   Succinate [cytosol] + Fumarate [periplasm] <=> Fumarate [cytosol] + Succinate [periplasm]

44. CO2 transporter via diffusion (periplasm) (CO2tpp)
   CO2 [periplasm] <=> CO2 [cytosol]
   Genes: none (spontaneous)

45. L-carnitine transport via ABC system (periplasm) (CRNabcpp)
   ATP [cytosol] + H2O [cytosol] + L-Carnitine [periplasm] => ADP [cytosol] + L-Carnitine [cytosol] + H+ [cytosol] + Phosphate [cytosol]
   Genes: (WP_040187701.1 and WP_040187702.1 and WP_040187704.1) or (WP_040187702.1 and WP_040187703.1 and WP_040187704.1)

46. L-carnitine outward transport (H+ antiport) (CRNt2rpp)
   L-Carnitine [periplasm] + H+ [periplasm] <=> L-Carnitine [cytosol] + H+ [cytosol]

47. Cyanate transport via proton symport (periplasm) (CYNTt2pp)
   Cyanate [periplasm] + H+ [periplasm] => Cyanate [cytosol] + H+ [cytosol]
   Genes: WP_052448795.1

48. Cytidine transport in via proton symport (periplasm) (CYTDt2pp)
   Cytidine [periplasm] + H+ [periplasm] <=> Cytidine [cytosol] + H+ [cytosol]

49. 2-dehydro-3-deoxy-D-gluconate transport via proton symport, reversible (periplasm) (DDGLCNt2rpp)
   2-Dehydro-3-deoxy-D-gluconate [periplasm] + H+ [periplasm] <=> 2-Dehydro-3-deoxy-D-gluconate [cytosol] + H+ [cytosol]

50. Dihydroxyacetone transport via facilitated diffusion (periplasm) (DHAtpp)
   Dihydroxyacetone [periplasm] <=> Dihydroxyacetone [cytosol]

51. Ethanol reversible transport via diffusion (periplasm) (ETOHtrpp)
   Ethanol [periplasm] <=> Ethanol [cytosol]
   Genes: none (spontaneous)

52. Formaldehyde transport via diffusion (periplasm) (FALDtpp)
   Formaldehyde [periplasm] <=> Formaldehyde [cytosol]
   Genes: none (spontaneous)

53. Enterochelin transport2 via ABC system periplasm (FEENTER2tpp)
   ATP [cytosol] + Enterochelin [cytosol] + H2O [cytosol] => ADP [cytosol] + H+ [cytosol] + Phosphate [cytosol] + Enterochelin [periplasm]
   Genes: WP_040185630.1

54. Ferrioxamine G fe transport via ABC system periplasm (FEROXGFEabcpp)
   ATP [cytosol] + H2O [cytosol] + Ferrioxamine-G-fe [periplasm] => ADP [cytosol] + H+ [cytosol] + Phosphate [cytosol] + Ferrioxamine-G-fe [cytosol]

55. Ferrioxamine G facilitated transport periplasm (FEROXGtpp)
   Ferrioxamine-G [periplasm] <=> Ferrioxamine-G [cytosol]

56. D-fructose transport via PEP:Pyr PTS (periplasm) (FRUptspp)
   Phosphoenolpyruvate [cytosol] + D-Fructose [periplasm] => D-Fructose 1-phosphate [cytosol] + Pyruvate [cytosol]
   Genes: WP_040184546.1 and WP_040184822.1 and WP_040187598.1

57. Sn-glycerol-3-phosphoserine transport via ABC system (periplasm) (G3PSabcpp)
   ATP [cytosol] + H2O [cytosol] + Glycerophosphoserine [periplasm] => ADP [cytosol] + Glycerophosphoserine [cytosol] + H+ [cytosol] + Phosphate [cytosol]

58. D-galactonate transport via proton symport (periplasm) (GALCTNt2pp)
   D-Galactonate [periplasm] + H+ [periplasm] => D-Galactonate [cytosol] + H+ [cytosol]

59. D-galacturonate transport via proton symport, reversible (periplasm) (GALURt2rpp)
   D-Galacturonate [periplasm] + H+ [periplasm] <=> D-Galacturonate [cytosol] + H+ [cytosol]
   Genes: WP_040184943.1

60. D-glucuronate transport via proton symport, reversible (periplasm) (GLCURt2rpp)
   D-Glucuronate [periplasm] + H+ [periplasm] <=> D-Glucuronate [cytosol] + H+ [cytosol]
   Genes: WP_040184943.1

61. L-glutamine transport via ABC system (periplasm) (GLNabcpp), EC 3.6.3.21
   ATP [cytosol] + H2O [cytosol] + L-Glutamine [periplasm] => ADP [cytosol] + L-Glutamine [cytosol] + H+ [cytosol] + Phosphate [cytosol]
   Genes: WP_040183606.1 and WP_040183607.1 and WP_040186189.1

62. L-glutamate transport via ABC system (periplasm) (GLUabcpp), EC 3.6.3.21
   ATP [cytosol] + H2O [cytosol] + L-Glutamate [periplasm] => ADP [cytosol] + L-Glutamate [cytosol] + H+ [cytosol] + Phosphate [cytosol]
   Genes: WP_040183461.1 and WP_040183462.1 and WP_040183656.1 and WP_098180628.1

63. L-glutamate transport via proton symport, reversible (periplasm) (GLUt2rpp)
   L-Glutamate [periplasm] + H+ [periplasm] <=> L-Glutamate [cytosol] + H+ [cytosol]
   Genes: WP_040183267.1

64. Glycine betaine transport via ABC system (periplasm) (GLYBabcpp)
   ATP [cytosol] + H2O [cytosol] + Glycine betaine [periplasm] => ADP [cytosol] + Glycine betaine [cytosol] + H+ [cytosol] + Phosphate [cytosol]
   Genes: (WP_040187701.1 and WP_040187702.1 and WP_040187704.1) or (WP_040187702.1 and WP_040187703.1 and WP_040187704.1) or (WP_040186913.1 and WP_040186914.1 and WP_040186942.1 and WP_098180697.1)

65. Sn-Glycerol 2-phosphate transport via ABC system (periplasm) (GLYC2Pabcpp)
   ATP [cytosol] + H2O [cytosol] + Glycerol 2-phosphate [periplasm] => ADP [cytosol] + Glycerol 2-phosphate [cytosol] + H+ [cytosol] + Phosphate [cytosol]

66. Glycolate transport via sodium symport (periplasm) (GLYCLTt4pp)
   Glycolate [periplasm] + Sodium [periplasm] => Glycolate [cytosol] + Sodium [cytosol]

67. Glycerol transport via channel (periplasm) (GLYCtpp)
   Glycerol [cytosol] <=> Glycerol [periplasm]
   Genes: none (spontaneous)

68. Glutathione export via ABC system (cytoplasm to periplasm) (GTHRDabc2pp)
   ATP [cytosol] + Reduced glutathione [cytosol] + H2O [cytosol] => ADP [cytosol] + H+ [cytosol] + Phosphate [cytosol] + Reduced glutathione [periplasm]
   Genes: (WP_040186494.1 and WP_040186506.1) or (WP_040186494.1 and WP_082042714.1)

69. Guanine transport via diffusion (periplasm) (GUAtpp)
   Guanine [periplasm] <=> Guanine [cytosol]

70. H2O transport via diffusion (periplasm) (H2Otpp)
   H2O [periplasm] <=> H2O [cytosol]
   Genes: none (spontaneous)

71. H2s transport (periplasm) (H2St1pp)
   Hydrogen sulfide [cytosol] => Hydrogen sulfide [periplasm]
   Genes: none (spontaneous)

72. Hexanoate transport via proton symport, reversible (periplasm) (HEXt2rpp)
   H+ [periplasm] + Hexanoate (n-C6:0) [periplasm] <=> H+ [cytosol] + Hexanoate (n-C6:0) [cytosol]
   Genes: WP_040183984.1

73. L-histidine transport via ABC system (periplasm) (HISabcpp), EC 3.6.3.21
   ATP [cytosol] + H2O [cytosol] + L-Histidine [periplasm] => ADP [cytosol] + H+ [cytosol] + L-Histidine [cytosol] + Phosphate [cytosol]
   Genes: WP_040183461.1 and WP_040183462.1 and WP_040183656.1 and WP_098180628.1

74. L-homoserineserine efflux via proton symport (HOMt2pp)
   L-Homoserine [cytosol] + H+ [periplasm] => H+ [cytosol] + L-Homoserine [periplasm]
   Genes: WP_040185264.1

75. Hypoxanthine transport (periplasm) (HYXNtpp)
   Hypoxanthine [periplasm] <=> Hypoxanthine [cytosol]

76. L-isoleucine transport via ABC system (periplasm) (ILEabcpp)
   ATP [cytosol] + H2O [cytosol] + L-Isoleucine [periplasm] => ADP [cytosol] + H+ [cytosol] + L-Isoleucine [cytosol] + Phosphate [cytosol]
   Genes: WP_040183461.1 and WP_040183462.1 and WP_040183656.1 and WP_098180628.1

77. Indole transport via proton symport, irreversible (periplasm) (INDOLEt2pp)
   H+ [cytosol] + Indole [cytosol] => H+ [periplasm] + Indole [periplasm]
   Genes: WP_040185899.1 or (WP_040185899.1 and WP_040185902.1) or (WP_040185894.1 and WP_040185899.1 and WP_040185902.1)

78. KDO(2)-lipid IV A transport via ABC system (periplasm) (K2L4Aabcpp)
   ATP [cytosol] + H2O [cytosol] + KDO(2)-lipid IV(A) [cytosol] => ADP [cytosol] + H+ [cytosol] + Phosphate [cytosol] + KDO(2)-lipid IV(A) [periplasm]
   Genes: WP_040187375.1

79. L-alanyl-L-glutamate transport in via proton symport (periplasm) (LALALGLUtpp)
   L-alanine-L-glutamate [periplasm] + H+ [periplasm] => L-alanine-L-glutamate [cytosol] + H+ [cytosol]

80. Lactose transport via proton aniport (periplasm) (LCTSt3ipp)
   Lactose [cytosol] + H+ [periplasm] => H+ [cytosol] + Lactose [periplasm]

81. L-leucine transport via ABC system (periplasm) (LEUabcpp)
   ATP [cytosol] + H2O [cytosol] + L-Leucine [periplasm] => ADP [cytosol] + H+ [cytosol] + L-Leucine [cytosol] + Phosphate [cytosol]
   Genes: WP_040183461.1 and WP_040183462.1 and WP_040183656.1 and WP_098180628.1

82. L-lactate reversible transport via proton symport (periplasm) (L_LACt2rpp)
   H+ [periplasm] + L-Lactate [periplasm] <=> H+ [cytosol] + L-Lactate [cytosol]

83. D-Malate transport via proton symport (2 H) (periplasm) (MALDt2_2pp)
   2 H+ [periplasm] + D-Malate [periplasm] => 2 H+ [cytosol] + D-Malate [cytosol]

84. Malate transport via proton symport (3 H) (periplasm) (MALt2_3pp)
   3 H+ [periplasm] + L-Malate [periplasm] => 3 H+ [cytosol] + L-Malate [cytosol]

85. Methanol reversible transport via diffusion (periplasm) (MEOHtrpp)
   Methanol [periplasm] <=> Methanol [cytosol]
   Genes: none (spontaneous)

86. L-methionine transport via ABC system (periplasm) (METabcpp)
   ATP [cytosol] + H2O [cytosol] + L-Methionine [periplasm] => ADP [cytosol] + H+ [cytosol] + L-Methionine [cytosol] + Phosphate [cytosol]
   Genes: (WP_040187099.1 and WP_040187100.1) or (WP_040187099.1 and WP_040187100.1 and WP_040187101.1) or (WP_040183461.1 and WP_040183462.1 and WP_040183656.1 and WP_098180628.1)

87. Nicotinic acid uptake (periplasm) (NACtpp)
   Nicotinate [periplasm] => Nicotinate [cytosol]

88. NMN permease (periplasm) (NMNPtpp)
   NMN [periplasm] => NMN [cytosol]

89. Nitrate transport in via proton symport (periplasm) (NO3t2pp)
   H+ [periplasm] + Nitrate [periplasm] => H+ [cytosol] + Nitrate [cytosol]
   Genes: WP_040183414.1

90. Oxalate:Formate antiporter (periplasm) (OXFOt4pp)
   Formate [cytosol] + Oxalate [periplasm] <=> Oxalate [cytosol] + Formate [periplasm]

91. Phosphatidate transport via ABC system (n-C12:0, periplasm) (PA120abcpp)
   ATP [cytosol] + H2O [cytosol] + 1,2-didodecanoyl-sn-glycerol 3-phosphate [cytosol] => ADP [cytosol] + H+ [cytosol] + Phosphate [cytosol] + 1,2-didodecanoyl-sn-glycerol 3-phosphate [periplasm]
   Genes: WP_040185630.1 or WP_040187375.1

92. Phosphatidate transport via ABC system (n-C14:0, periplasm) (PA140abcpp)
   ATP [cytosol] + H2O [cytosol] + 1,2-ditetradecanoyl-sn-glycerol 3-phosphate [cytosol] => ADP [cytosol] + H+ [cytosol] + Phosphate [cytosol] + 1,2-ditetradecanoyl-sn-glycerol 3-phosphate [periplasm]
   Genes: WP_040185630.1 or WP_040187375.1

93. Phosphatidate transport via ABC system (n-C14:1, periplasm) (PA141abcpp)
   ATP [cytosol] + H2O [cytosol] + 1,2-ditetradec-7-enoyl-sn-glycerol 3-phosphate [cytosol] => ADP [cytosol] + H+ [cytosol] + Phosphate [cytosol] + 1,2-ditetradec-7-enoyl-sn-glycerol 3-phosphate [periplasm]
   Genes: WP_040185630.1 or WP_040187375.1

94. Phosphatidate transport via ABC system (n-C16:0, periplasm) (PA160abcpp)
   ATP [cytosol] + H2O [cytosol] + 1,2-dihexadecanoyl-sn-glycerol 3-phosphate [cytosol] => ADP [cytosol] + H+ [cytosol] + Phosphate [cytosol] + 1,2-dihexadecanoyl-sn-glycerol 3-phosphate [periplasm]
   Genes: WP_040185630.1 or WP_040187375.1

95. Phosphatidate transport via ABC system (n-C16:1, periplasm) (PA161abcpp)
   ATP [cytosol] + H2O [cytosol] + 1,2-dihexadec-9-enoyl-sn-glycerol 3-phosphate [cytosol] => ADP [cytosol] + H+ [cytosol] + Phosphate [cytosol] + 1,2-dihexadec-9-enoyl-sn-glycerol 3-phosphate [periplasm]
   Genes: WP_040185630.1 or WP_040187375.1

96. Phosphatidate transport via ABC system (n-C18:0, periplasm) (PA180abcpp)
   ATP [cytosol] + H2O [cytosol] + 1,2-dioctadecanoyl-sn-glycerol 3-phosphate [cytosol] => ADP [cytosol] + H+ [cytosol] + Phosphate [cytosol] + 1,2-dioctadecanoyl-sn-glycerol 3-phosphate [periplasm]
   Genes: WP_040185630.1 or WP_040187375.1

97. Phosphatidate transport via ABC system (n-C18:1, periplasm) (PA181abcpp)
   ATP [cytosol] + H2O [cytosol] + 1,2-dioctadec-11-enoyl-sn-glycerol 3-phosphate [cytosol] => ADP [cytosol] + H+ [cytosol] + Phosphate [cytosol] + 1,2-dioctadec-11-enoyl-sn-glycerol 3-phosphate [periplasm]
   Genes: WP_040185630.1 or WP_040187375.1

98. Phenylacetic acid transport via sodium symport MSF (PACt3)
   Sodium [periplasm] + Phenylacetic acid [periplasm] <=> Sodium [cytosol] + Phenylacetic acid [cytosol]

99. Phosphatidylethanolamine transport via ABC system (n-C12:0, periplasm) (PE120abcpp)
   ATP [cytosol] + H2O [cytosol] + Phosphatidylethanolamine (didodecanoyl, n-C12:0) [cytosol] => ADP [cytosol] + H+ [cytosol] + Phosphate [cytosol] + Phosphatidylethanolamine (didodecanoyl, n-C12:0) [periplasm]
   Genes: WP_040185630.1 or WP_040187375.1 or WP_040187521.1

100. Phosphatidylethanolamine transport via ABC system (n-C14:0, periplasm) (PE140abcpp)
   ATP [cytosol] + H2O [cytosol] + Phosphatidylethanolamine (ditetradecanoyl, n-C14:0) [cytosol] => ADP [cytosol] + H+ [cytosol] + Phosphate [cytosol] + Phosphatidylethanolamine (ditetradecanoyl, n-C14:0) [periplasm]
   Genes: WP_040185630.1 or WP_040187375.1

101. Phosphatidylethanolamine transport via ABC system (n-C14:1, periplasm) (PE141abcpp)
   ATP [cytosol] + H2O [cytosol] + Phosphatidylethanolamine (ditetradec-7-enoyl, n-C14:1) [cytosol] => ADP [cytosol] + H+ [cytosol] + Phosphate [cytosol] + Phosphatidylethanolamine (ditetradec-7-enoyl, n-C14:1) [periplasm]
   Genes: WP_040185630.1 or WP_040187375.1

102. Phosphatidylethanolamine transport via ABC system (n-C16:0, periplasm) (PE160abcpp)
   ATP [cytosol] + H2O [cytosol] + Phosphatidylethanolamine (dihexadecanoyl, n-C16:0) [cytosol] => ADP [cytosol] + H+ [cytosol] + Phosphate [cytosol] + Phosphatidylethanolamine (dihexadecanoyl, n-C16:0) [periplasm]
   Genes: WP_040185630.1 or WP_040187375.1 or WP_040187521.1

103. Phosphatidylethanolamine transport via ABC system (n-C16:1, periplasm) (PE161abcpp)
   ATP [cytosol] + H2O [cytosol] + Phosphatidylethanolamine (dihexadec-9enoyl, n-C16:1) [cytosol] => ADP [cytosol] + H+ [cytosol] + Phosphate [cytosol] + Phosphatidylethanolamine (dihexadec-9enoyl, n-C16:1) [periplasm]
   Genes: WP_040185630.1 or WP_040187375.1 or WP_040187521.1

104. Phosphatidylethanolamine transport via ABC system (n-C18:0, periplasm) (PE180abcpp)
   ATP [cytosol] + H2O [cytosol] + Phosphatidylethanolamine (dioctadecanoyl, n-C18:0) [cytosol] => ADP [cytosol] + H+ [cytosol] + Phosphate [cytosol] + Phosphatidylethanolamine (dioctadecanoyl, n-C18:0) [periplasm]
   Genes: WP_040185630.1 or WP_040187375.1 or WP_040187521.1

105. Phosphatidylethanolamine transport via ABC system (n-C18:1, periplasm) (PE181abcpp)
   ATP [cytosol] + H2O [cytosol] + Phosphatidylethanolamine (dioctadec-11-enoyl, n-C18:1) [cytosol] => ADP [cytosol] + H+ [cytosol] + Phosphate [cytosol] + Phosphatidylethanolamine (dioctadec-11-enoyl, n-C18:1) [periplasm]
   Genes: WP_040185630.1 or WP_040187375.1 or WP_040187521.1

106. Phosphatidylglycerol transport via ABC system (n-C12:0, periplasm) (PG120abcpp)
   ATP [cytosol] + H2O [cytosol] + Phosphatidylglycerol (didodecanoyl, n-C12:0) [cytosol] => ADP [cytosol] + H+ [cytosol] + Phosphate [cytosol] + Phosphatidylglycerol (didodecanoyl, n-C12:0) [periplasm]
   Genes: WP_040185630.1 or WP_040187375.1

107. Phosphatidylglycerol transport via ABC system (n-C14:0, periplasm) (PG140abcpp)
   ATP [cytosol] + H2O [cytosol] + Phosphatidylglycerol (ditetradecanoyl, n-C14:0) [cytosol] => ADP [cytosol] + H+ [cytosol] + Phosphate [cytosol] + Phosphatidylglycerol (ditetradecanoyl, n-C14:0) [periplasm]
   Genes: WP_040185630.1 or WP_040187375.1

108. Phosphatidylglycerol transport via ABC system (n-C14:1, periplasm) (PG141abcpp)
   ATP [cytosol] + H2O [cytosol] + Phosphatidylglycerol (ditetradec-7-enoyl, n-C14:1) [cytosol] => ADP [cytosol] + H+ [cytosol] + Phosphate [cytosol] + Phosphatidylglycerol (ditetradec-7-enoyl, n-C14:1) [periplasm]
   Genes: WP_040185630.1 or WP_040187375.1

109. Phosphatidylglycerol transport via ABC system (n-C16:0, periplasm) (PG160abcpp)
   ATP [cytosol] + H2O [cytosol] + Phosphatidylglycerol (dihexadecanoyl, n-C16:0) [cytosol] => ADP [cytosol] + H+ [cytosol] + Phosphate [cytosol] + Phosphatidylglycerol (dihexadecanoyl, n-C16:0) [periplasm]
   Genes: WP_040185630.1 or WP_040187375.1

110. Phosphatidylglycerol transport via ABC system (n-C16:1, periplasm) (PG161abcpp)
   ATP [cytosol] + H2O [cytosol] + Phosphatidylglycerol (dihexadec-9-enoyl, n-C16:1) [cytosol] => ADP [cytosol] + H+ [cytosol] + Phosphate [cytosol] + Phosphatidylglycerol (dihexadec-9-enoyl, n-C16:1) [periplasm]
   Genes: WP_040185630.1 or WP_040187375.1

111. Phosphatidylglycerol transport via ABC system (n-C18:0, periplasm) (PG180abcpp)
   ATP [cytosol] + H2O [cytosol] + Phosphatidylglycerol (dioctadecanoyl, n-C18:0) [cytosol] => ADP [cytosol] + H+ [cytosol] + Phosphate [cytosol] + Phosphatidylglycerol (dioctadecanoyl, n-C18:0) [periplasm]
   Genes: WP_040185630.1 or WP_040187375.1

112. Phosphatidylglycerol transport via ABC system (n-C18:1, periplasm) (PG181abcpp)
   ATP [cytosol] + H2O [cytosol] + Phosphatidylglycerol (dioctadec-11-enoyl, n-C18:1) [cytosol] => ADP [cytosol] + H+ [cytosol] + Phosphate [cytosol] + Phosphatidylglycerol (dioctadec-11-enoyl, n-C18:1) [periplasm]
   Genes: WP_040185630.1 or WP_040187375.1

113. Phosphatidylglycerophosphate transport via ABC system (n-C12:0, periplasm) (PGP120abcpp)
   ATP [cytosol] + H2O [cytosol] + Phosphatidylglycerophosphate (didodecanoyl, n-C12:0) [cytosol] => ADP [cytosol] + H+ [cytosol] + Phosphate [cytosol] + Phosphatidylglycerophosphate (didodecanoyl, n-C12:0) [periplasm]
   Genes: WP_040185630.1 or WP_040187375.1 or WP_040187521.1

114. Phosphatidylglycerophosphate transport via ABC system (n-C14:0, periplasm) (PGP140abcpp)
   ATP [cytosol] + H2O [cytosol] + Phosphatidylglycerophosphate (ditetradecanoyl, n-C14:0) [cytosol] => ADP [cytosol] + H+ [cytosol] + Phosphate [cytosol] + Phosphatidylglycerophosphate (ditetradecanoyl, n-C14:0) [periplasm]
   Genes: WP_040185630.1 or WP_040187375.1

115. Phosphatidylglycerophosphate transport via ABC system (n-C14:1, periplasm) (PGP141abcpp)
   ATP [cytosol] + H2O [cytosol] + Phosphatidylglycerophosphate (ditetradec-7-enoyl, n-C14:1) [cytosol] => ADP [cytosol] + H+ [cytosol] + Phosphate [cytosol] + Phosphatidylglycerophosphate (ditetradec-7-enoyl, n-C14:1) [periplasm]
   Genes: WP_040185630.1 or WP_040187375.1

116. Phosphatidylglycerophosphate transport via ABC system (n-C16:0, periplasm) (PGP160abcpp)
   ATP [cytosol] + H2O [cytosol] + Phosphatidylglycerophosphate (dihexadecanoyl, n-C16:0) [cytosol] => ADP [cytosol] + H+ [cytosol] + Phosphate [cytosol] + Phosphatidylglycerophosphate (dihexadecanoyl, n-C16:0) [periplasm]
   Genes: WP_040185630.1 or WP_040187375.1 or WP_040187521.1

117. Phosphatidylglycerophosphate transport via ABC system (n-C16:1, periplasm) (PGP161abcpp)
   ATP [cytosol] + H2O [cytosol] + Phosphatidylglycerophosphate (dihexadec-9-enoyl, n-C16:1) [cytosol] => ADP [cytosol] + H+ [cytosol] + Phosphate [cytosol] + Phosphatidylglycerophosphate (dihexadec-9-enoyl, n-C16:1) [periplasm]
   Genes: WP_040185630.1 or WP_040187375.1 or WP_040187521.1

118. Phosphatidylglycerophosphate transport via ABC system (n-C18:0, periplasm) (PGP180abcpp)
   ATP [cytosol] + H2O [cytosol] + Phosphatidylglycerophosphate (dioctadecanoyl, n-C18:0) [cytosol] => ADP [cytosol] + H+ [cytosol] + Phosphate [cytosol] + Phosphatidylglycerophosphate (dioctadecanoyl, n-C18:0) [periplasm]
   Genes: WP_040185630.1 or WP_040187375.1 or WP_040187521.1

119. Phosphatidylglycerophosphate transport via ABC system (n-C18:1, periplasm) (PGP181abcpp)
   ATP [cytosol] + H2O [cytosol] + Phosphatidylglycerophosphate (dioctadec-11-enoyl, n-C18:1) [cytosol] => ADP [cytosol] + H+ [cytosol] + Phosphate [cytosol] + Phosphatidylglycerophosphate (dioctadec-11-enoyl, n-C18:1) [periplasm]
   Genes: WP_040185630.1 or WP_040187375.1 or WP_040187521.1

120. Propanal transport via channel (periplasm) (PPALtpp)
   Propanal [cytosol] <=> Propanal [periplasm]

121. H+/Propionate symporter (periplasm) (PPAt2pp)
   H+ [periplasm] + Propionate (n-C3:0) [periplasm] => H+ [cytosol] + Propionate (n-C3:0) [cytosol]
   Genes: WP_040185428.1

122. Na+/Propionate symporter (periplasm) (PPAt4pp)
   Sodium [periplasm] + Propionate (n-C3:0) [periplasm] => Sodium [cytosol] + Propionate (n-C3:0) [cytosol]
   Genes: WP_040185428.1

123. L-proline transport via ABC system (periplasm) (PROabcpp)
   ATP [cytosol] + H2O [cytosol] + L-Proline [periplasm] => ADP [cytosol] + H+ [cytosol] + Phosphate [cytosol] + L-Proline [cytosol]
   Genes: (WP_040187701.1 and WP_040187702.1 and WP_040187704.1) or (WP_040187702.1 and WP_040187703.1 and WP_040187704.1) or (WP_040183461.1 and WP_040183462.1 and WP_040183656.1 and WP_098180628.1)

124. L-Prolinylglycine (Pro-Gly) transport via ABC system (periplasm) (PROGLYabcpp)
   ATP [cytosol] + H2O [cytosol] + L-Prolinylglycine [periplasm] => ADP [cytosol] + H+ [cytosol] + Phosphate [cytosol] + L-Prolinylglycine [cytosol]

125. Na+/Proline-L symporter (periplasm) (PROt4pp)
   Sodium [periplasm] + L-Proline [periplasm] => Sodium [cytosol] + L-Proline [cytosol]
   Genes: WP_040184656.1

126. Putrescine transport via ABC system (periplasm) (PTRCabcpp), EC 3.6.3.31
   ATP [cytosol] + H2O [cytosol] + Putrescine [periplasm] => ADP [cytosol] + H+ [cytosol] + Phosphate [cytosol] + Putrescine [cytosol]
   Genes: WP_040187634.1 and WP_040187635.1 and WP_052448912.1 and WP_082042746.1

127. Pyruvate transport via sodium symport (PYRt4pp)
   Sodium [periplasm] + Pyruvate [periplasm] => Sodium [cytosol] + Pyruvate [cytosol]
   Genes: WP_040185428.1

128. D-ribose transport via ABC system (periplasm) (RIBabcpp), EC 3.6.3.17
   ATP [cytosol] + H2O [cytosol] + D-Ribose [periplasm] => ADP [cytosol] + H+ [cytosol] + Phosphate [cytosol] + D-Ribose [cytosol]
   Genes: WP_052448574.1

129. Salmochelin S4 transport via ABC system periplasm (SALCHS4abcpp)
   ATP [cytosol] + H2O [cytosol] + Salmochelin-S4 [cytosol] => ADP [cytosol] + H+ [cytosol] + Phosphate [cytosol] + Salmochelin-S4 [periplasm]
   Genes: WP_040185630.1

130. Sulfite transport via ABC system (periplasm) (SO3abcpp)
   ATP [cytosol] + H2O [cytosol] + Sulfite [periplasm] => ADP [cytosol] + H+ [cytosol] + Phosphate [cytosol] + Sulfite [cytosol]

131. D-tartrate transport via proton symport (3 H) (periplasm) (TARTt2_3pp)
   3 H+ [periplasm] + D-tartrate [periplasm] => 3 H+ [cytosol] + D-tartrate [cytosol]

132. Taurine transport via ABC system (periplasm) (TAURabcpp), EC 3.6.3.36
   ATP [cytosol] + H2O [cytosol] + Taurine [periplasm] => ADP [cytosol] + H+ [cytosol] + Phosphate [cytosol] + Taurine [cytosol]

133. Thiamine transport via ABC system (periplasm) (THMabcpp)
   ATP [cytosol] + H2O [cytosol] + Thiamin [periplasm] => ADP [cytosol] + H+ [cytosol] + Phosphate [cytosol] + Thiamin [cytosol]
   Genes: WP_040184758.1 and WP_040184760.1 and WP_082042570.1

134. Thymidine transport in via proton symport (periplasm) (THMDt2pp)
   H+ [periplasm] + Thymidine [periplasm] <=> H+ [cytosol] + Thymidine [cytosol]

135. L-threonine transport via ABC system (periplasm) (THRabcpp)
   ATP [cytosol] + H2O [cytosol] + L-Threonine [periplasm] => ADP [cytosol] + H+ [cytosol] + Phosphate [cytosol] + L-Threonine [cytosol]

136. Toluene transport in via proton symport (TOLt2pp)
   H+ [periplasm] + Toluene [periplasm] => H+ [cytosol] + Toluene [cytosol]

137. UHBZ1t LPAREN pp RPAREN (UHBZ1t_pp)
   H+ [periplasm] + 4-Hydroxybenzoate [periplasm] <=> 4-Hydroxybenzoate [cytosol] + H+ [cytosol]
   Genes: WP_040185957.1

138. L-valine transport via ABC system (periplasm) (VALabcpp)
   ATP [cytosol] + H2O [cytosol] + L-Valine [periplasm] => ADP [cytosol] + H+ [cytosol] + Phosphate [cytosol] + L-Valine [cytosol]
   Genes: WP_040183461.1 and WP_040183462.1 and WP_040183656.1 and WP_098180628.1

139. Xanthine transport in via proton symport (periplasm) (XANt2pp)
   H+ [periplasm] + Xanthine [periplasm] => H+ [cytosol] + Xanthine [cytosol]

140. Xanthosine transport via proton symport (periplasm) (XTSNt2rpp)
   H+ [periplasm] + Xanthosine [periplasm] <=> H+ [cytosol] + Xanthosine [cytosol]

141. D-xylose transport in via proton symport (periplasm) (XYLt2pp)
   H+ [periplasm] + D-Xylose [periplasm] => H+ [cytosol] + D-Xylose [cytosol]

142. L-arginine transport via ABC system (periplasm) (ARGabcpp), EC 3.6.3.21
   ATP [cytosol] + H2O [cytosol] + L-Arginine [periplasm] => ADP [cytosol] + L-Arginine [cytosol] + H+ [cytosol] + Phosphate [cytosol]
   Genes: (WP_040183461.1 and WP_040183462.1 and WP_040183656.1 and WP_098180628.1) or (WP_040184424.1 and WP_040184427.1 and WP_040184428.1 and WP_040184461.1)

143. Arginine/ornithine antiporter (periplasm) (ARGORNt7pp)
   Ornithine [cytosol] + L-Arginine [periplasm] <=> L-Arginine [cytosol] + Ornithine [periplasm]

144. L-arginine transport out via proton antiport (cytoplasm to periplasm) (ARGt3pp)
   L-Arginine [cytosol] + H+ [periplasm] => H+ [cytosol] + L-Arginine [periplasm]
   Genes: WP_040185258.1

145. Ornithine transport via ABC system (periplasm) (ORNabcpp), EC 3.6.3.21
   ATP [cytosol] + H2O [cytosol] + Ornithine [periplasm] => ADP [cytosol] + H+ [cytosol] + Ornithine [cytosol] + Phosphate [cytosol]
   Genes: WP_040184424.1 and WP_040184427.1 and WP_040184428.1 and WP_040184461.1

146. Arsenate reversible transport via symport (periplasm) (ASO4rt2rpp)
   H+ [periplasm] + Arsenate [periplasm] <=> Arsenate [cytosol] + H+ [cytosol]

147. Arsenate transporter via sodium antiport (periplasm) (ASO4t4pp)
   Arsenate [cytosol] + Sodium [periplasm] => Sodium [cytosol] + Arsenate [periplasm]
   Genes: WP_040186129.1

148. L-cysteine export via ABC system (cytoplasm to periplasm) (CYSabc2pp), EC 3.6.3.21
   ATP [cytosol] + L-Cysteine [cytosol] + H2O [cytosol] => ADP [cytosol] + H+ [cytosol] + Phosphate [cytosol] + L-Cysteine [periplasm]
   Genes: (WP_040186494.1 and WP_040186506.1) or (WP_040186494.1 and WP_082042714.1)

149. L-cysteine uptake via ABC system (periplasm) (CYSabcpp), EC 3.6.3.21
   ATP [cytosol] + H2O [cytosol] + L-Cysteine [periplasm] => ADP [cytosol] + L-Cysteine [cytosol] + H+ [cytosol] + Phosphate [cytosol]
   Genes: WP_040187063.1 and WP_040187064.1 and WP_040187065.1

150. L-cysteine export via facilitated transport (CYStpp)
   L-Cysteine [cytosol] => L-Cysteine [periplasm]
   Genes: WP_040184516.1 or WP_040185613.1

151. D-arabinose transport via proton symport (periplasm) (DARBt2rpp)
   H+ [periplasm] + D Arabinose [periplasm] => H+ [cytosol] + D Arabinose [cytosol]
   Genes: WP_040184084.1

152. D-arabinose transport via proton antiport (periplasm) (DARBt3ipp)
   H+ [periplasm] + D Arabinose [cytosol] => H+ [cytosol] + D Arabinose [periplasm]
   Genes: WP_040184540.1

153. L-lysine transport via ABC system (periplasm) (LYSabcpp), EC 3.6.3.21
   ATP [cytosol] + H2O [cytosol] + L-Lysine [periplasm] => ADP [cytosol] + H+ [cytosol] + L-Lysine [cytosol] + Phosphate [cytosol]
   Genes: (WP_040183389.1 and WP_040183390.1 and WP_040184461.1 and WP_052448514.1) or (WP_040184424.1 and WP_040184427.1 and WP_040184428.1 and WP_040184461.1)

154. L-lysine transport out via proton antiport (cytoplasm to periplasm) (LYSt3pp)
   L-Lysine [cytosol] + H+ [periplasm] => H+ [cytosol] + L-Lysine [periplasm]
   Genes: WP_040185258.1 or WP_040187862.1

155. Spermidine transport via ABC system (periplasm) (SPMDabcpp), EC 3.6.3.31
   ATP [cytosol] + H2O [cytosol] + Spermidine [periplasm] => ADP [cytosol] + H+ [cytosol] + Phosphate [cytosol] + Spermidine [cytosol]
   Genes: WP_040187634.1 and WP_040187635.1 and WP_052448912.1 and WP_082042746.1

156. Spermidine transport out via proton antiport (periplasm) (SPMDt3pp)
   Spermidine [cytosol] + H+ [periplasm] => H+ [cytosol] + Spermidine [periplasm]
   Genes: WP_040183993.1

Genes: WP_040185428.1, WP_052448842.1, WP_040183984.1, WP_040184516.1, WP_040185613.1, WP_040187097.1, WP_040184495.1, WP_040183461.1, WP_040183462.1, WP_040183656.1, WP_098180628.1, WP_040184424.1, WP_040184427.1, WP_040184428.1, WP_040184461.1, WP_040185258.1, WP_040186129.1, WP_040183267.1, WP_052448801.1, WP_040187701.1, WP_040187702.1, WP_040187704.1, WP_040187703.1, WP_040186913.1, WP_040186914.1, WP_040186942.1, WP_098180697.1, WP_040184570.1, WP_040187285.1, WP_040184822.1, WP_052448795.1, WP_040186494.1, WP_040186506.1, WP_082042714.1, WP_040187063.1, WP_040187064.1, WP_040187065.1, WP_040184084.1, WP_040184540.1, WP_040185630.1, WP_040184546.1, WP_040187598.1, WP_040184943.1, WP_040183606.1, WP_040183607.1, WP_040186189.1, WP_040185264.1, WP_040185899.1, WP_040185902.1, WP_040185894.1, WP_040187375.1, WP_040183389.1, WP_040183390.1, WP_052448514.1, WP_040187862.1, WP_040187099.1, WP_040187100.1, WP_040187101.1, WP_040183414.1, WP_040187521.1, WP_040184656.1, WP_040187634.1, WP_040187635.1, WP_052448912.1, WP_082042746.1, WP_052448574.1, WP_040183993.1, WP_040184758.1, WP_040184760.1, WP_082042570.1, WP_040185957.1